# Coenzyme metabolism > tetrapyrrol biosynthesis > heme biosynthesis and modification > ferrochelatase

Organism: Citrus clementina
Source: MapMan bin assignment (PLAZA 5.0)

Genes assigned to this bin (2):
- LOC18036249 (ferrochelatase-2, chloroplastic)
- LOC18054391 (ferrochelatase-2, chloroplastic)

Identifier: 7.12.5.1
Parent bin: Coenzyme metabolism > tetrapyrrol biosynthesis > heme biosynthesis and modification
